Wdr47
Organism: Mus musculus (translated from human by orthology)
Evidence: text mining, prediction, high-throughput screens or automatic expansion of pathway diagrams; not curated as such by hand
Identifier: Q8CGF6
Protein name: WD repeat-containing protein 47

Text-mined or predicted regulation:
1. Tp53 (Cellular tumor antigen p53) regulates transcription of Wdr47 [PAZAR, DoRothEA confidence D; PMID 21394211]
2. Transcription factors without a cited paper, each regulates transcription of Wdr47: E2f4, Ets1, Znf263 [PAZAR, DoRothEA confidence D]; Fos [HOCOMOCO, PAZAR, DoRothEA confidence C]